TRNA-queuosine biosynthesis in Leptospira ellinghausenii

Class: tRNA modification. Proteins placed by automatic annotation (unreviewed entries).

Member: preQ1 synthase (EC 1.7.1.13). Genes: queF (LPTSP2_11520, A0A2P2DB71)
  7-aminomethyl-7-carbaguanine + 2 NADP(+) = 7-cyano-7-carbaguanine + 2 NADPH + 3 H(+) [RHEA:13409]
Member: tRNA-guanosine(34) preQ1 transglycosylase (EC 2.4.2.29). Genes: tgt (LPTSP2_08870, A0A2P2DAD8)
  7-aminomethyl-7-carbaguanine + guanosine(34) in tRNA = 7-aminomethyl-7-carbaguanosine(34) in tRNA + guanine [RHEA:24104]
Member: S-adenosylmethionine:tRNA ribosyltransferase-isomerase (EC 2.4.99.17). Genes: queA (LPTSP2_35870, A0A2P2DI19)
  7-aminomethyl-7-carbaguanosine(34) in tRNA + S-adenosyl-L-methionine = epoxyqueuosine(34) in tRNA + adenine + L-methionine + 2 H(+) [RHEA:32155]
